Organism: Smittium angustum. Proteins placed by automatic annotation (unreviewed entries).

Sub-pathway: L-cysteine from L-homocysteine and L-serine
Step 1 of 2: cystathionine beta-synthase (EC 4.2.1.22). Genes: BB558_000262 (A0A2U1JEV0)
  L-homocysteine + L-serine = L,L-cystathionine + H2O [RHEA:10112]

Pathway: L-cysteine biosynthesis (amino-acid biosynthesis) in Smittium angustum.
